Oxidoreductases: acting on the CH-NH group of donors (EC 1.5) in the metabolic network rhea_CLOAB of Clostridium acetobutylicum (strain ATCC 824 / DSM 792 / JCM 1419 / IAM 19013 / LMG 5710 / NBRC 13948 / NRRL B-527 / VKM B-1787 / 2291 / W)

- methylenetetrahydrofolate dehydrogenase (NADP(+)): (6R)-5,10-methylene-5,6,7,8-tetrahydrofolate + NADP(+) <=> (6R)-5,10-methenyltetrahydrofolate + NADPH [generic compartment 1]. Genes: CA_C2083. EC 1.5.1.5
